One subsystem of Path2Models BMID000000140771, a genome-scale metabolic model of Acinetobacter sp. (strain ADP1): 1 reaction.
The model assigns no subsystems; reactions are grouped by the KEGG pathway of their KEGG reaction, so a group may be only a fragment of its pathway. Arrows are two-way because the pipeline did not curate directions.

- H(+) + (2E,6E)-farnesal + NADPH ⇌ (2E,6E)-farnesol + NADP(+) in the intracellular. 2-trans,6-trans-farnesol:NADP+ 1-oxidoreductase (EC 1.1.1.216), no gene assigned.

Subsystem: Sesquiterpenoid and triterpenoid biosynthesis